# evm.TU.supercontig_43.78 targets

Organism: Carica papaya
Source: PlantRegMap
Method: promoter motif matches that lie in conserved elements or pass the FunTFBS conservation filter

Targets with a functional binding site (FunTFBS) (18):
evm.TU.supercontig_1030.2, evm.TU.supercontig_87.4, evm.TU.supercontig_1369.3, evm.TU.supercontig_967.1, evm.TU.supercontig_1.411, evm.TU.supercontig_169.10, evm.TU.supercontig_1.138, evm.TU.supercontig_162.9, evm.TU.supercontig_33.127, evm.TU.supercontig_19.180, evm.TU.supercontig_30.123, evm.TU.supercontig_79.6, evm.TU.supercontig_1367.1, evm.TU.supercontig_19.102, evm.TU.supercontig_180.2, evm.TU.supercontig_1332.1, evm.TU.supercontig_81.30, evm.TU.supercontig_8.265

Targets with a motif in a conserved element (135):
evm.TU.supercontig_1.16, evm.TU.supercontig_1.262, evm.TU.supercontig_1.324, evm.TU.supercontig_10.109, evm.TU.supercontig_104.7, evm.TU.supercontig_1076.1, evm.TU.supercontig_11.1, evm.TU.supercontig_113.61, evm.TU.supercontig_113.62, evm.TU.supercontig_115.1, evm.TU.supercontig_12.275, evm.TU.supercontig_121.17, evm.TU.supercontig_122.28, evm.TU.supercontig_125.45, evm.TU.supercontig_130.64, evm.TU.supercontig_132.75, evm.TU.supercontig_137.12, evm.TU.supercontig_15.117, evm.TU.supercontig_152.27, evm.TU.supercontig_156.8, evm.TU.supercontig_165.49, evm.TU.supercontig_169.20, evm.TU.supercontig_170.8, evm.TU.supercontig_178.37, evm.TU.supercontig_18.131,
evm.TU.supercontig_18.158, evm.TU.supercontig_187.11, evm.TU.supercontig_187.15, evm.TU.supercontig_187.28, evm.TU.supercontig_19.138, evm.TU.supercontig_19.268, evm.TU.supercontig_19.274, evm.TU.supercontig_19.275, evm.TU.supercontig_19.282, evm.TU.supercontig_2.168, evm.TU.supercontig_2.224, evm.TU.supercontig_2.255, evm.TU.supercontig_2.268, evm.TU.supercontig_2.346, evm.TU.supercontig_2.66, evm.TU.supercontig_20.151, evm.TU.supercontig_20.190, evm.TU.supercontig_200.18, evm.TU.supercontig_210.5, evm.TU.supercontig_210.6, evm.TU.supercontig_211.14, evm.TU.supercontig_2136.1, evm.TU.supercontig_229.1, evm.TU.supercontig_23.156, evm.TU.supercontig_23.97,
evm.TU.supercontig_23.98, evm.TU.supercontig_25.11, evm.TU.supercontig_25.38, evm.TU.supercontig_26.91, evm.TU.supercontig_266.5, evm.TU.supercontig_28.131, evm.TU.supercontig_284.12, evm.TU.supercontig_29.64, evm.TU.supercontig_3.106, evm.TU.supercontig_3.307, evm.TU.supercontig_3.44, evm.TU.supercontig_3.484, evm.TU.supercontig_3.98, evm.TU.supercontig_314.3, evm.TU.supercontig_32.40, evm.TU.supercontig_33.151, evm.TU.supercontig_33.89, evm.TU.supercontig_332.5, evm.TU.supercontig_34.109, evm.TU.supercontig_36.130, evm.TU.supercontig_37.213, evm.TU.supercontig_41.24, evm.TU.supercontig_43.150, evm.TU.supercontig_43.69, evm.TU.supercontig_44.21,
evm.TU.supercontig_44.23, evm.TU.supercontig_44.4, evm.TU.supercontig_46.146, evm.TU.supercontig_46.40, evm.TU.supercontig_48.35, evm.TU.supercontig_49.120, evm.TU.supercontig_5.139, evm.TU.supercontig_5.280, evm.TU.supercontig_5.318, evm.TU.supercontig_5.49, evm.TU.supercontig_504.4, evm.TU.supercontig_533.1, evm.TU.supercontig_554.1, evm.TU.supercontig_555.1, evm.TU.supercontig_56.100, evm.TU.supercontig_56.47, evm.TU.supercontig_561.1, evm.TU.supercontig_57.23, evm.TU.supercontig_594.4, evm.TU.supercontig_6.207, evm.TU.supercontig_6.86, evm.TU.supercontig_6.9, evm.TU.supercontig_62.39, evm.TU.supercontig_64.166, evm.TU.supercontig_64.74,
evm.TU.supercontig_65.127, evm.TU.supercontig_65.34, evm.TU.supercontig_65.6, evm.TU.supercontig_66.24, evm.TU.supercontig_661.2, evm.TU.supercontig_69.37, evm.TU.supercontig_69.41, evm.TU.supercontig_70.108, evm.TU.supercontig_70.84, evm.TU.supercontig_70.93, evm.TU.supercontig_75.121, evm.TU.supercontig_8.53, evm.TU.supercontig_8.60, evm.TU.supercontig_81.101, evm.TU.supercontig_81.57, evm.TU.supercontig_82.8, evm.TU.supercontig_84.33, evm.TU.supercontig_84.46, evm.TU.supercontig_85.130, evm.TU.supercontig_85.68, evm.TU.supercontig_87.8, evm.TU.supercontig_89.70, evm.TU.supercontig_898.4, evm.TU.supercontig_9.211, evm.TU.supercontig_90.9,
evm.TU.supercontig_91.43, evm.TU.supercontig_92.18, evm.TU.supercontig_941.1, evm.TU.supercontig_98.64, evm.TU.supercontig_987.2, evm.TU.supercontig_99.13, evm.TU.supercontig_99.42, evm.TU.supercontig_99.58, evm.TU.supercontig_99.64, gevm.TU.contig_29343.2
